Lactose degradation in Streptococcus australis ATCC 700641

Class: Carbohydrate metabolism. Proteins placed by automatic annotation (unreviewed entries).

Sub-pathway: D-galactose 6-phosphate and beta-D-glucose from lactose 6-phosphate
Step 1 of 1: 6-phospho-beta-galactosidase (EC 3.2.1.85). Genes: lacG (HMPREF9421_0055, E7S7M0)
  a 6-phospho-beta-D-galactoside + H2O = D-galactose 6-phosphate + an alcohol [RHEA:24568]
